Methionine Metabolism in Dichelobacter nodosus VCS1703A
Subsystem of EMBL GEMs Dichelobacter nodosus VCS1703A, a genome-scale metabolic model of Dichelobacter nodosus VCS1703A. It holds 12 reactions and 5 genes.
The model file names no subsystems; reactions are grouped by the subsystem or pathway that their identifiers have in BiGG, VMH, KEGG or MetaCyc, so a group may be only a fragment of its pathway.

- S-Adenosyl-L-homocysteine + H2O <=> Adenosine + L-Homocysteine in the cytosol. Adenosylhomocysteinase (EC 3.3.1.1), no gene assigned.
- L-Homocysteine + L-Serine => L-Cystathionine + H2O in the cytosol. Cystathionine beta synthase (EC 4.2.1.22), no gene assigned.
- L-Cystathionine + H2O => 2-Oxobutanoate + L-Cysteine + Ammonium in the cytosol. Cystathionine g lyase (EC 4.4.1.1), no gene assigned.
- 5-Methyltetrahydrofolate + L-Homocysteine => H+ + L-Methionine + 5,6,7,8-Tetrahydrofolate in the cytosol. Methionine synthase (EC 2.1.1.13), no gene assigned.
- ATP + H2O + L-Methionine => S-Adenosyl-L-methionine + Phosphate + Diphosphate in the cytosol. Methionine adenosyltransferase (EC 2.5.1.6), encoded by metK [WP_012031284_1].
- Hydrogen peroxide + L-Methionine => H2O + L-Methionine Sulfoxide in the cytosol. Methionine oxidation (spontaneous), spontaneous (no gene).
- L-Methionine Sulfoxide + Reduced thioredoxin => H2O + L-Methionine + Oxidized thioredoxin in the cytosol. L-methionine-S-oxide reductase (EC 1.8.4.14), encoded by msrB [WP_012031117_1].
- Hydrogen peroxide + L-Methionine => H2O + L-methionine-R-sulfoxide in the cytosol. Methionine oxidation 2 (spontaneous), spontaneous (no gene).
- L-methionine-R-sulfoxide + Reduced thioredoxin => H2O + L-Methionine + Oxidized thioredoxin in the cytosol. L-methionine-R-sulfoxide reductase (EC 1.8.4.14), encoded by msrB [WP_012031117_1] or (trxA [WP_012031066_1] and msrB [WP_012031117_1]).
- S-Adenosyl-L-homocysteine + H2O => Adenine + S-Ribosyl-L-homocysteine in the cytosol. S-adenosylhomocysteine nucleosidase (EC 3.2.2.9), encoded by DNO_RS03040 [WP_012030957_1].
- S-Ribosyl-L-homocysteine => 4,5-dihydroxy-2,3-pentanedione + L-Homocysteine in the cytosol. S-ribosylhomocysteine cleavage enzyme (EC 4.4.1.21), encoded by DNO_RS01915 [WP_012030736_1].
- 4,5-dihydroxy-2,3-pentanedione => H2O + 4-hydroxy-5-methyl-3(2H)-furanone in the cytosol. 4,5-dihydroxy-2,3-pentanedione cyclization (spontaneous), spontaneous (no gene).

Genes: DNO_RS03040, metK, msrB, trxA, DNO_RS01915